Organism: Homo sapiens

Components:
IDH3G (Isocitrate dehydrogenase [NAD] subunit gamma, mitochondrial, UniProt P51553)
GUK1 (Guanylate kinase, UniProt Q16774)
PCK2 (Phosphoenolpyruvate carboxykinase [GTP], mitochondrial, UniProt Q16822)
TRMT5 (tRNA (guanine(37)-N(1))-methyltransferase, UniProt Q32P41)
FAHD1 (Oxaloacetate tautomerase FAHD1, mitochondrial, UniProt Q6P587)
ABHD11 (sn-1-specific diacylglycerol lipase ABHD11, UniProt Q8NFV4)

hu.MAP: huMAP3_09052.1
Evidence: machine learning method evidence used in automatic assertion (ECO:0008004)

Complex: Predicted complex ABHD11-FAHD1-GUK1-IDH3G and others
Complex Portal accession: CPX-13810